Carbohydrate metabolism > trehalose metabolism > trehalose-6-phosphate synthase
Micromonas commoda, MapMan bin assignment (PLAZA 5.0)

Identifier: 3.3.1
Parent bin: Carbohydrate metabolism > trehalose metabolism

Genes assigned to this bin (1):
- MCO01G212
